# Arginine biosynthesis - Halobacterium hubeiense
KEGG pathway hhb00220
Organism: Halobacterium hubeiense (Prokaryotes > Archaea > Methanobacteriota > Halobacterium)
The steps and any description are KEGG's general ones. This genome's genes are matched to them by orthology.
Class: Metabolism > Amino acid metabolism

## Ornithine biosynthesis, mediated by LysW, glutamate => ornithine (module M00763, complete in this genome)
Step 1: L-Glutamate => LysW-L-glutamate. L-Glutamate + alpha-Aminoadipate carrier protein LysW + ATP <=> LysW-L-glutamate + ADP + Orthophosphate (R10929, EC 6.3.2.60). Catalysed by glutamate---[amino group carrier protein] ligase: argX (Hhub_3648).
Step 2: LysW-L-glutamate => LysW-L-glutamyl 5-phosphate. LysW-L-glutamate + ATP <=> LysW-L-glutamyl 5-phosphate + ADP (R10930, EC 2.7.2.19). Catalysed by [amino group carrier protein]-L-2-aminoadipate/L-glutamate 6-kinase: argB (Hhub_3650).
Step 3: LysW-L-glutamyl 5-phosphate => LysW-L-glutamate 5-semialdehyde. LysW-L-glutamyl 5-phosphate + NADPH + H+ <=> LysW-L-glutamate 5-semialdehyde + NADP+ + Orthophosphate (R10931, EC 1.2.1.106). Catalysed by [amino group carrier protein]-6-phospho-L-2-aminoadipate/5-phospho-L-glutamate reductase: argC (Hhub_3649).
Step 4: LysW-L-glutamate 5-semialdehyde => LysW-L-ornithine. LysW-L-glutamate 5-semialdehyde + L-Glutamate <=> LysW-L-ornithine + 2-Oxoglutarate (R10932, EC 2.6.1.-). Catalysed by [amino-group carrier protein]-gamma-(L-lysyl/L-ornithyl)-L-glutamate aminotransferase: argD (Hhub_3651).
Step 5: LysW-L-ornithine => L-Ornithine. LysW-L-ornithine + H2O <=> L-Ornithine + alpha-Aminoadipate carrier protein LysW (R10933, EC 3.5.1.132). Catalysed by [amino group carrier protein]-lysine/ornithine hydrolase: argE (Hhub_3652).

## Arginine biosynthesis, ornithine => arginine (module M00844, complete in this genome)
Step 1: Carbamoyl phosphate + L-Ornithine => L-Citrulline. Carbamoyl phosphate + L-Ornithine <=> Orthophosphate + L-Citrulline (R01398, EC 2.1.3.3). Catalysed by ornithine carbamoyltransferase: argF (Hhub_3653).
Step 2: L-Citrulline + L-Aspartate => N-(L-Arginino)succinate. ATP + L-Citrulline + L-Aspartate <=> AMP + Diphosphate + N-(L-Arginino)succinate (R01954, EC 6.3.4.5). Catalysed by argininosuccinate synthase: argG (Hhub_3645).
Step 3: N-(L-Arginino)succinate => L-Arginine + Fumarate. N-(L-Arginino)succinate <=> Fumarate + L-Arginine (R01086, EC 4.3.2.1). Catalysed by argininosuccinate lyase: argH (Hhub_3646).

## Ornithine-ammonia cycle (module M00978, partly present)
Step 1: Ammonia => L-Glutamine. ATP + L-Glutamate + Ammonia <=> ADP + Orthophosphate + L-Glutamine (R00253, EC 6.3.1.2). Catalysed by glutamine synthetase: glnA (Hhub_3384).
Step 2: L-Glutamine => Carbamoyl phosphate. 2 ATP + L-Glutamine + HCO3- + H2O <=> 2 ADP + Orthophosphate + L-Glutamate + Carbamoyl phosphate (R00575, EC 6.3.5.5). Catalysed by carbamoyl-phosphate synthase large subunit: carB (Hhub_3034); carbamoyl-phosphate synthase small subunit: carA (Hhub_3029).
Step 3: Carbamoyl phosphate => L-Citrulline. Reaction R01398 (argF), as in step 1 of module M00844.
Step 4: L-Citrulline => N-(L-Arginino)succinate. Reaction R01954 (argG), as in step 2 of module M00844.
Step 5: N-(L-Arginino)succinate => L-Arginine. Reaction R01086 (argH), as in step 3 of module M00844.
Step 6: L-Arginine => CO2 + Ammonia. Reaction R13308. No gene is listed for this step.

## Further reactions
  N-Acetyl-L-citrulline => L-Citrulline. N-Acetyl-L-citrulline + H2O <=> Acetate + L-Citrulline (R09107, EC 3.5.1.16). Catalysed by acetylornithine deacetylase: Hhub_1033, Hhub_1134.
  N-Acetylornithine => L-Ornithine. N-Acetylornithine + H2O <=> Acetate + L-Ornithine (R00669, EC 3.5.1.16). Catalysed by acetylornithine deacetylase: Hhub_1033, Hhub_1134.
  L-Arginine => L-Ornithine + Urea. L-Arginine + H2O <=> L-Ornithine + Urea (R00551, EC 3.5.3.1). Catalysed by arginase: rocF (Hhub_2020).
  L-Glutamate <=> Ammonia. L-Glutamate + NAD+ + H2O <=> 2-Oxoglutarate + Ammonia + NADH + H+ (R00243, EC 1.4.1.3). Catalysed by glutamate dehydrogenase (NAD(P)+): gdhA1 (Hhub_1676), gdhA2 (Hhub_1947), gdhA3 (Hhub_4214).
  Ammonia <=> Carbamoyl phosphate. ATP + Ammonia + HCO3- <=> ADP + Carbamoyl phosphate + H2O (R00150, EC 2.7.2.2). Catalysed by carbamate kinase: arcC (Hhub_1063).
  L-Glutamate <=> Ammonia. L-Glutamate + NADP+ + H2O <=> 2-Oxoglutarate + Ammonia + NADPH + H+ (R00248, EC 1.4.1.3). Catalysed by glutamate dehydrogenase (NAD(P)+): gdhA1, gdhA2, gdhA3.
  L-Glutamine => Ammonia. L-Glutamine + H2O <=> L-Glutamate + Ammonia (R00256, EC 3.5.1.2, 6.3.5.5). Catalysed by carbamoyl-phosphate synthase large subunit: carB; carbamoyl-phosphate synthase small subunit: carA; phosphoribosylformylglycinamidine synthase subunit PurQ / glutaminase: purQ (Hhub_3270).
  2-Oxoglutarate => L-Glutamate. L-Aspartate + 2-Oxoglutarate <=> Oxaloacetate + L-Glutamate (R00355, EC 2.6.1.1). Catalysed by aspartate aminotransferase: aspC3 (Hhub_1674), aspC2 (Hhub_1814), aspC6 (Hhub_2403).

## Other genes on the map
  argW (Hhub_3647): probable biosynthetic carrier protein ArgW [K05826]

## Modules complete in this genome
  Ornithine biosynthesis, mediated by LysW, glutamate => ornithine (M00763)
  Arginine biosynthesis, ornithine => arginine (M00844)
